A KEGG organism pathway
Organism: Curtobacterium citreum (Prokaryotes > Bacteria > Actinomycetota > Curtobacterium)
Projected from a reference pathway through KEGG orthologs, so not all of it need apply to this organism.

Reactions:
- L-Asparagine => L-Aspartate. L-Asparagine + H2O <=> L-Aspartate + Ammonia (R00485, EC 3.5.1.1). Catalysed by L-asparaginase: QPK07_05855.
- 3-Cyano-L-alanine => gamma-Glutamyl-beta-cyanoalanine. 3-Cyano-L-alanine + L-Glutamate <=> gamma-Glutamyl-beta-cyanoalanine + H2O (R03970, EC 2.3.2.2). Catalysed by gamma-glutamyltranspeptidase / glutathione hydrolase: QPK07_01490.
- 3-Aminopropiononitrile => gamma-Glutamyl-beta-aminopropiononitrile. 3-Aminopropiononitrile + L-Glutamate <=> gamma-Glutamyl-beta-aminopropiononitrile + H2O (R03971, EC 2.3.2.2). Catalysed by gamma-glutamyltranspeptidase / glutathione hydrolase: QPK07_01490.
- Dhurrin => (S)-4-Hydroxymandelonitrile. Dhurrin + H2O <=> (S)-4-Hydroxymandelonitrile + beta-D-Glucose (R10035, EC 3.2.1.21). Catalysed by beta-glucosidase: QPK07_14135; beta-glucosidase: QPK07_02345.
- Glycine <=> L-Serine. 5,10-Methylenetetrahydrofolate + Glycine + H2O <=> Tetrahydrofolate + L-Serine (R00945, EC 2.1.2.1). Catalysed by glycine hydroxymethyltransferase: glyA (QPK07_14990).
- Prunasin => Mandelonitrile. Prunasin + H2O <=> Mandelonitrile + D-Glucose (R02558, EC 3.2.1.21). Catalysed by beta-glucosidase: QPK07_14135; beta-glucosidase: QPK07_02345.
- Amygdalin => Prunasin. Prunasin + D-Glucose <=> Amygdalin + H2O (R02985, EC 3.2.1.21). Catalysed by beta-glucosidase: QPK07_14135; beta-glucosidase: QPK07_02345.
- Lotaustralin => (2R)-2-Hydroxy-2-methylbutanenitrile. Lotaustralin + H2O <=> (2R)-2-Hydroxy-2-methylbutanenitrile + beta-D-Glucose (R10039, EC 3.2.1.21). Catalysed by beta-glucosidase: QPK07_14135; beta-glucosidase: QPK07_02345.
- Linamarin => Acetone cyanohydrin. Linamarin + H2O <=> Acetone cyanohydrin + beta-D-Glucose (R10040, EC 3.2.1.21). Catalysed by beta-glucosidase: QPK07_14135; beta-glucosidase: QPK07_02345.

The pathway described above: Cyanoamino acid metabolism - Curtobacterium citreum
KEGG pathway ccit00460
Class: Metabolism > Metabolism of other amino acids
